3-phenylpropanoate degradation in Acinetobacter gandensis

Class: Aromatic compound metabolism. Proteins placed by automatic annotation (unreviewed entries).

Member: 3-carboxyethylcatechol 2,3-dioxygenase (EC 1.13.11.16). Genes: A9J31_04015 (A0A1A7R949)
  3-(2,3-dihydroxyphenyl)propanoate + O2 = (2Z,4E)-2-hydroxy-6-oxonona-2,4-dienedioate + H(+) [RHEA:23840]
  (2E)-3-(2,3-dihydroxyphenyl)prop-2-enoate + O2 = (2Z,4E,7E)-2-hydroxy-6-oxonona-2,4,7-trienedioate + H(+) [RHEA:25054]
